A KEGG organism pathway
Organism: Berryella intestinalis (Prokaryotes > Bacteria > Actinomycetota > Berryella)
The steps and any description are KEGG's general ones. This genome's genes are matched to them by orthology.
Only part of this genome's gene assignments is listed here.

Genes:
  JI75_06425: large subunit ribosomal protein L1 [K02863]
  JI75_08085: large subunit ribosomal protein L10 [K02864]
  JI75_06430: large subunit ribosomal protein L11 [K02867]
  JI75_00540: 50S ribosomal protein L13 [K02871]
  JI75_03100: large subunit ribosomal protein L14 [K02874]
  JI75_03145: large subunit ribosomal protein L15 [K02876]
  JI75_03085: large subunit ribosomal protein L16 [K02878]
  JI75_07065: large subunit ribosomal protein L17 [K02879]
  JI75_03130: large subunit ribosomal protein L18 [K02881]
  JI75_08655: large subunit ribosomal protein L20 [K02887]
  JI75_06060: large subunit ribosomal protein L21 [K02888]
  JI75_03075: large subunit ribosomal protein L22 [K02890]
  JI75_03045: large subunit ribosomal protein L23 [K02892]
  JI75_03105: large subunit ribosomal protein L24 [K02895]
  JI75_06055: large subunit ribosomal protein L27 [K02899]
  JI75_03255: large subunit ribosomal protein L28 [K02902]
  JI75_03090: large subunit ribosomal protein L29 [K02904]
  JI75_03035: large subunit ribosomal protein L3 [K02906]
  JI75_03140: large subunit ribosomal protein L30 [K02907]
  JI75_02270: large subunit ribosomal protein L31 [K02909]
  JI75_03295: large subunit ribosomal protein L32 [K02911]
  rpmG (JI75_06450): large subunit ribosomal protein L33 [K02913]
  JI75_08660: large subunit ribosomal protein L35 [K02916]
  rpmJ (JI75_07090): large subunit ribosomal protein L36 [K02919]
  JI75_03040: large subunit ribosomal protein L4 [K02926]
  JI75_03110: large subunit ribosomal protein L5 [K02931]
  JI75_03125: 50S ribosomal protein L6 [K02933]
  rplL (JI75_08080): large subunit ribosomal protein L7/L12 [K02935]
  JI75_00130: large subunit ribosomal protein L9 [K02939]
  JI75_08435: small subunit ribosomal protein S1 [K02945]
  JI75_07080: small subunit ribosomal protein S11 [K02948]
  JI75_03015: small subunit ribosomal protein S12 [K02950]
  JI75_07085: small subunit ribosomal protein S13 [K02952]
  rpsN (JI75_03115): small subunit ribosomal protein S14 [K02954]
  JI75_04025: small subunit ribosomal protein S15 [K02956]
  rpsP (JI75_03325): small subunit ribosomal protein S16 [K02959]
  JI75_03095: small subunit ribosomal protein S17 [K02961]
  JI75_00125: small subunit ribosomal protein S18 [K02963]
  JI75_03070: small subunit ribosomal protein S19 [K02965]
  JI75_01705: small subunit ribosomal protein S2 [K02967]
  JI75_03080: small subunit ribosomal protein S3 [K02982]
  JI75_07075: small subunit ribosomal protein S4 [K02986]
  JI75_03135: small subunit ribosomal protein S5 [K02988]
  JI75_00115: small subunit ribosomal protein S6 [K02990]
  JI75_03020: small subunit ribosomal protein S7 [K02992]
  JI75_03120: small subunit ribosomal protein S8 [K02994]
  JI75_00545: small subunit ribosomal protein S9 [K02996]

Name of this pathway: Ribosome - Berryella intestinalis
KEGG pathway cbac03010
Class: Genetic Information Processing > Translation
